A KEGG organism pathway
Organism: Methylorubrum sp. GM97 (Prokaryotes > Bacteria > Alphaproteobacteria > Methylorubrum)
Derived from the reference map by orthology, which does not show that the pathway is active here.
Only part of this genome's gene assignments is listed here.

## Reaction sequence 1
1) L-Aspartate => 4-Phospho-L-aspartate. ATP + L-Aspartate <=> ADP + 4-Phospho-L-aspartate (R00480, EC 2.7.2.4). Catalysed by aspartate kinase: lysC (MSPGM_08060).
2) 4-Phospho-L-aspartate => L-Aspartate 4-semialdehyde. L-Aspartate 4-semialdehyde + Orthophosphate + NADP+ <=> 4-Phospho-L-aspartate + NADPH + H+ (R02291, EC 1.2.1.11). Catalysed by aspartate-semialdehyde dehydrogenase: asd (MSPGM_26560).
3) L-Aspartate 4-semialdehyde <=> L-Homoserine. L-Homoserine + NAD+ <=> L-Aspartate 4-semialdehyde + NADH + H+ (R01773, EC 1.1.1.3). Catalysed by homoserine dehydrogenase: MSPGM_19470. Alternatively: L-Homoserine + NADP+ <=> L-Aspartate 4-semialdehyde + NADPH + H+ (R01775, EC 1.1.1.3). Catalysed by homoserine dehydrogenase: MSPGM_19470.
4) L-Homoserine => O-Phospho-L-homoserine. ATP + L-Homoserine <=> ADP + O-Phospho-L-homoserine (R01771, EC 2.7.1.39). Catalysed by homoserine kinase type II: thrB (MSPGM_25420).
5) O-Phospho-L-homoserine => L-Threonine. O-Phospho-L-homoserine + H2O <=> L-Threonine + Orthophosphate (R01466, EC 4.2.3.1). Catalysed by threonine synthase: thrC (MSPGM_32150).

## Reaction sequence 2 (genes listed for only part of it)
1) 3-Phospho-D-glycerate <=> 3-Phosphonooxypyruvate. Reaction R01513.
2) 3-Phosphonooxypyruvate <=> O-Phospho-L-serine. O-Phospho-L-serine + 2-Oxoglutarate <=> 3-Phosphonooxypyruvate + L-Glutamate (R04173, EC 2.6.1.52). Catalysed by phosphoserine aminotransferase: serC (MSPGM_05540).
3) O-Phospho-L-serine => L-Serine. O-Phospho-L-serine + H2O <=> L-Serine + Orthophosphate (R00582, EC 3.1.3.3). Catalysed by phosphoserine phosphatase: serB (MSPGM_26060).

## Reaction sequence 3 (genes listed for only part of it)
1) Glycine + Lipoylprotein <=> [Protein]-S8-aminomethyldihydrolipoyllysine + CO2 (R03425, EC 1.4.4.2). Catalysed by glycine cleavage system P protein (glycine dehydrogenase): gcvP (MSPGM_06960).
2) [Protein]-S8-aminomethyldihydrolipoyllysine + Tetrahydrofolate => Dihydrolipoylprotein + 5,10-Methylenetetrahydrofolate + Ammonia. Reaction R04125.
3) Dihydrolipoylprotein => Lipoylprotein. Dihydrolipoylprotein + NAD+ <=> Lipoylprotein + NADH + H+ (R03815, EC 1.8.1.4). Catalysed by dihydrolipoyl dehydrogenase: lpdA (MSPGM_15810), MSPGM_40800.
4) From the substrate of step 2: Glycine + Tetrahydrofolate => Ammonia + 5,10-Methylenetetrahydrofolate. Glycine + Tetrahydrofolate + NAD+ <=> 5,10-Methylenetetrahydrofolate + Ammonia + CO2 + NADH + H+ (R01221, EC 1.4.1.27). Catalysed by glycine cleavage system P protein (glycine dehydrogenase): gcvP; dihydrolipoyl dehydrogenase: lpdA, MSPGM_40800; glycine cleavage system H protein: gcvH (MSPGM_06980).

## Further reactions
* N,N-Dimethylglycine => Sarcosine. N,N-Dimethylglycine + 2 Oxidized ferredoxin + H2O <=> Sarcosine + Formaldehyde + 2 Reduced ferredoxin + 2 H+ (R13028, EC 1.5.7.3). Catalysed by N,N-dimethylglycine/sarcosine dehydrogenase: dgcA (MSPGM_37340); N,N-dimethylglycine/sarcosine dehydrogenase ferredoxin subunit: dgcB (MSPGM_37330).
* Sarcosine => Glycine. Sarcosine + H2O + Oxygen <=> Glycine + Formaldehyde + Hydrogen peroxide (R00610, EC 1.5.3.1). Catalysed by sarcosine oxidase, subunit delta: soxD (MSPGM_37250); sarcosine oxidase, subunit gamma: soxG (MSPGM_37270).
* Sarcosine => Glycine. Sarcosine + Tetrahydrofolate + Oxygen <=> Glycine + 5,10-Methylenetetrahydrofolate + Hydrogen peroxide (R12967, EC 1.5.3.24). Catalysed by sarcosine oxidase, subunit delta: soxD; sarcosine oxidase, subunit gamma: soxG.
* Sarcosine => Glycine. Sarcosine + 2 Oxidized ferredoxin + H2O <=> Glycine + Formaldehyde + 2 Reduced ferredoxin + 2 H+ (R13029, EC 1.5.7.3). Catalysed by N,N-dimethylglycine/sarcosine dehydrogenase: dgcA; N,N-dimethylglycine/sarcosine dehydrogenase ferredoxin subunit: dgcB.
* L-Serine => Pyruvate. L-Serine <=> Pyruvate + Ammonia (R00220, EC 4.3.1.17, 4.3.1.19). Catalysed by L-serine dehydratase: sdaA (MSPGM_37280); threonine dehydratase: ilvA1 (MSPGM_29930).
* Glycine => 5-Aminolevulinate. Succinyl-CoA + Glycine <=> 5-Aminolevulinate + CoA + CO2 (R00830, EC 2.3.1.37). Catalysed by 5-aminolevulinate synthase: hemA_1 (MSPGM_19700), hemA_2 (MSPGM_49280).
* L-Threonine => 2-Oxobutanoate. L-Threonine <=> 2-Oxobutanoate + Ammonia (R00996, EC 4.3.1.19). Catalysed by threonine dehydratase: ilvA1.
* L-Serine => Phosphatidylserine. CDP-diacylglycerol + L-Serine <=> CMP + Phosphatidylserine (R01800, EC 2.7.8.8). Catalysed by CDP-diacylglycerol---serine O-phosphatidyltransferase: pssA (MSPGM_48610).
* L-Serine => L-Tryptophan. L-Serine + Indoleglycerol phosphate <=> L-Tryptophan + D-Glyceraldehyde 3-phosphate + H2O (R02722, EC 4.2.1.20). Catalysed by tryptophan synthase alpha chain: trpA (MSPGM_45620).
* 2-Phospho-D-glycerate <=> 3-Phospho-D-glycerate (R01518, EC 5.4.2.11). Catalysed by 2,3-bisphosphoglycerate-dependent phosphoglycerate mutase: gpmA_1 (MSPGM_12430), gpmA_2 (MSPGM_16440), gpmA_3 (MSPGM_24520).

Name of this pathway: Glycine, serine and threonine metabolism - Methylorubrum sp. GM97
KEGG pathway metq00260
Class: Metabolism > Amino acid metabolism

Serine is derived from 3-phospho-D-glycerate, an intermediate of glycolysis, and glycine is derived from serine. Threonine is an essential amino acid, which animals cannot synthesize. In bacteria and plants, threonine is derived from aspartate.

## Modules complete in this genome
* Threonine biosynthesis, aspartate => homoserine => threonine (M00018)
